Organism: Ascobolus immersus RN42. Proteins placed by automatic annotation (unreviewed entries).

Sub-pathway: prephenate from chorismate
Step 1 of 1: chorismate mutase (EC 5.4.99.5). Genes: BJ508DRAFT_202541 (A0A3N4IQJ9)
  chorismate = prephenate [RHEA:13897]

Pathway: prephenate biosynthesis (metabolic intermediate biosynthesis) in Ascobolus immersus RN42.
